A KEGG organism pathway
Organism: Aliiroseovarius crassostreae (Prokaryotes > Bacteria > Alphaproteobacteria > Aliiroseovarius)
Derived from the reference map by orthology, which does not show that the pathway is active here.

Interactions and regulation (reference wiring, genes placed by orthology)
  Key: -> activation, -| inhibition, => induced expression, =| repressed expression, --- binding, -+- dissociation, ..> indirect effect, -/- lost interaction, ... state change.
  K3J57_06695 [iscS] -> sseA
  K3J57_06695 [iscS] -> K3J57_07980 [tusA]
  moaD -> K3J57_01780 [MOCS2B]

Genes
  K3J57_06695: cysteine desulfurase [K04487; EC 2.8.1.7]
  sseA (K3J57_11790): 3-mercaptopyruvate sulfurtransferase [K01011; EC 2.8.1.1, 2.8.1.2]
  K3J57_07980: sulfurtransferase TusA family protein [K04085; EC 2.8.1.-]
  mnmA (K3J57_06795): tRNA 2-thiouridine(34) synthase MnmA [K00566; EC 2.8.1.13]
  K3J57_01780: molybdenum cofactor biosynthesis protein MoaE [K03635; EC 2.8.1.12]
  moaA (K3J57_08525): GTP 3',8-cyclase MoaA [K03639; EC 4.1.99.22]
  moaD (K3J57_01775): molybdopterin converting factor subunit 1 [K03636]
  moaC (K3J57_04520): cyclic pyranopterin monophosphate synthase MoaC [K03637; EC 4.6.1.17]
  moaB (K3J57_11410): molybdenum cofactor biosynthesis protein B [K03638; EC 2.7.7.75]
  thiS (K3J57_00220): sulfur carrier protein ThiS [K03154]

Name of this pathway: Sulfur relay system - Aliiroseovarius crassostreae
KEGG pathway acro04122
Class: Genetic Information Processing > Folding, sorting and degradation
